# Glyma.U018000 targets

Organism: Glycine max
Source: PlantRegMap
Method: promoter scan with the factor's binding motif, no further support

Genes with the motif in their promoter (849):
Glyma.01G014900, Glyma.01G024700, Glyma.01G032800, Glyma.01G041300, Glyma.01G043200, Glyma.01G046000, Glyma.01G058700, Glyma.01G064200, Glyma.01G065200, Glyma.01G074200, Glyma.01G079400, Glyma.01G081500, Glyma.01G088100, Glyma.01G093300, Glyma.01G093500, Glyma.01G104100, Glyma.01G109600, Glyma.01G111400, Glyma.01G112000, Glyma.01G112400, Glyma.01G112900, Glyma.01G115600, Glyma.01G125300, Glyma.01G136500, Glyma.01G145900,
Glyma.01G147300, Glyma.01G152800, Glyma.01G153500, Glyma.01G169400, Glyma.01G173100, Glyma.01G178000, Glyma.01G188500, Glyma.01G191100, Glyma.01G192800, Glyma.01G194900, Glyma.01G203300, Glyma.01G207500, Glyma.01G215000, Glyma.01G222100, Glyma.01G222400, Glyma.01G226200, Glyma.01G236200, Glyma.01G236400, Glyma.01G237500, Glyma.01G237600, Glyma.01G245600, Glyma.02G003300, Glyma.02G013200, Glyma.02G014200, Glyma.02G022000,
Glyma.02G028800, Glyma.02G032100, Glyma.02G040500, Glyma.02G047600, Glyma.02G048100, Glyma.02G055100, Glyma.02G057200, Glyma.02G058500, Glyma.02G065200, Glyma.02G074900, Glyma.02G081800, Glyma.02G082300, Glyma.02G084600, Glyma.02G095100, Glyma.02G106300, Glyma.02G107000, Glyma.02G108600, Glyma.02G121600, Glyma.02G136500, Glyma.02G137000, Glyma.02G187600, Glyma.02G198500, Glyma.02G202400, Glyma.02G204000, Glyma.02G205000,
Glyma.02G211600, Glyma.02G214100, Glyma.02G218000, Glyma.02G220200, Glyma.02G223600, Glyma.02G224100, Glyma.02G231200, Glyma.02G233100, Glyma.02G233800, Glyma.02G236200, Glyma.02G237100, Glyma.02G237900, Glyma.02G238600, Glyma.02G240100, Glyma.02G248700, Glyma.02G266700, Glyma.02G274000, Glyma.02G282700, Glyma.02G283300, Glyma.02G289600, Glyma.02G294300, Glyma.02G296800, Glyma.02G303500, Glyma.02G303600, Glyma.02G308500,
Glyma.03G002900, Glyma.03G042000, Glyma.03G052700, Glyma.03G053800, Glyma.03G067600, Glyma.03G071600, Glyma.03G075100, Glyma.03G076300, Glyma.03G077600, Glyma.03G077800, Glyma.03G084400, Glyma.03G088800, Glyma.03G103200, Glyma.03G112400, Glyma.03G122000, Glyma.03G141400, Glyma.03G171600, Glyma.03G188700, Glyma.03G193900, Glyma.03G199700, Glyma.03G201100, Glyma.03G202000, Glyma.03G202200, Glyma.03G215600, Glyma.03G222100,
Glyma.03G222200, Glyma.03G224200, Glyma.03G232600, Glyma.03G243700, Glyma.04G003100, Glyma.04G021000, Glyma.04G023400, Glyma.04G025200, Glyma.04G029000, Glyma.04G030300, Glyma.04G031800, Glyma.04G035500, Glyma.04G043400, Glyma.04G047500, Glyma.04G051300, Glyma.04G051800, Glyma.04G052900, Glyma.04G055200, Glyma.04G068900, Glyma.04G069600, Glyma.04G077400, Glyma.04G091700, Glyma.04G098100, Glyma.04G127200, Glyma.04G128400,
Glyma.04G128500, Glyma.04G129300, Glyma.04G129400, Glyma.04G143200, Glyma.04G158700, Glyma.04G162700, Glyma.04G165000, Glyma.04G170700, Glyma.04G170900, Glyma.04G173000, Glyma.04G207500, Glyma.04G210800, Glyma.04G215700, Glyma.04G229600, Glyma.04G230600, Glyma.04G230800, Glyma.04G235200, Glyma.04G242000, Glyma.04G249700, Glyma.05G008500, Glyma.05G011900, Glyma.05G013700, Glyma.05G017100, Glyma.05G017200, Glyma.05G020700,
Glyma.05G027300, Glyma.05G032800, Glyma.05G037300, Glyma.05G044400, Glyma.05G050700, Glyma.05G058700, Glyma.05G061000, Glyma.05G064200, Glyma.05G064500, Glyma.05G068600, Glyma.05G069200, Glyma.05G075300, Glyma.05G080100, Glyma.05G088300, Glyma.05G089400, Glyma.05G089800, Glyma.05G090200, Glyma.05G093000, Glyma.05G156600, Glyma.05G159300, Glyma.05G159400, Glyma.05G162700, Glyma.05G165800, Glyma.05G173300, Glyma.05G179800,
Glyma.05G185700, Glyma.05G199200, Glyma.05G211000, Glyma.05G213400, Glyma.05G220800, Glyma.05G240300, Glyma.05G244600, Glyma.06G011600, Glyma.06G035400, Glyma.06G035800, Glyma.06G044300, Glyma.06G045700, Glyma.06G060300, Glyma.06G060400, Glyma.06G065200, Glyma.06G074800, Glyma.06G075600, Glyma.06G076400, Glyma.06G105400, Glyma.06G114300, Glyma.06G115900, Glyma.06G121400, Glyma.06G121500, Glyma.06G123300, Glyma.06G126300,
Glyma.06G129100, Glyma.06G135100, Glyma.06G146000, Glyma.06G146600, Glyma.06G147700, Glyma.06G147900, Glyma.06G153800, Glyma.06G155900, Glyma.06G160800, Glyma.06G163100, Glyma.06G164200, Glyma.06G169100, Glyma.06G175600, Glyma.06G176600, Glyma.06G187700, Glyma.06G188900, Glyma.06G191300, Glyma.06G196000, Glyma.06G197300, Glyma.06G197600, Glyma.06G202900, Glyma.06G204500, Glyma.06G212200, Glyma.06G227600, Glyma.06G231500,
Glyma.06G236400, Glyma.06G241600, Glyma.06G246400, Glyma.06G250600, Glyma.06G289500, Glyma.06G293300, Glyma.06G298300, Glyma.06G303800, Glyma.06G306700, Glyma.06G311000, Glyma.06G317800, Glyma.06G322100, Glyma.07G005200, Glyma.07G023800, Glyma.07G024300, Glyma.07G024500, Glyma.07G024600, Glyma.07G026600, Glyma.07G027900, Glyma.07G045400, Glyma.07G048400, Glyma.07G056500, Glyma.07G065900, Glyma.07G086400, Glyma.07G092600,
Glyma.07G092900, Glyma.07G093300, Glyma.07G101800, Glyma.07G109800, Glyma.07G136200, Glyma.07G142900, Glyma.07G145900, Glyma.07G170100, Glyma.07G172200, Glyma.07G173700, Glyma.07G191500, Glyma.07G194700, Glyma.07G197400, Glyma.07G200000, Glyma.07G227800, Glyma.07G235500, Glyma.07G250500, Glyma.07G258500, Glyma.07G270800, Glyma.08G006300, Glyma.08G021200, Glyma.08G022100, Glyma.08G029700, Glyma.08G029800, Glyma.08G032600,
Glyma.08G036000, Glyma.08G047700, Glyma.08G058700, Glyma.08G063200, Glyma.08G070300, Glyma.08G070600, Glyma.08G072700, Glyma.08G106200, Glyma.08G107200, Glyma.08G114900, Glyma.08G118300, Glyma.08G118700, Glyma.08G122400, Glyma.08G147100, Glyma.08G147500, Glyma.08G153800, Glyma.08G159000, Glyma.08G182000, Glyma.08G187300, Glyma.08G193900, Glyma.08G201600, Glyma.08G201800, Glyma.08G205100, Glyma.08G206400, Glyma.08G211000,
Glyma.08G211400, Glyma.08G212000, Glyma.08G214800, Glyma.08G217400, Glyma.08G219200, Glyma.08G221800, Glyma.08G229900, Glyma.08G233700, Glyma.08G248600, Glyma.08G262800, Glyma.08G265300, Glyma.08G283400, Glyma.08G290800, Glyma.08G291700, Glyma.08G295800, Glyma.08G307400, Glyma.08G311200, Glyma.08G318200, Glyma.08G324300, Glyma.08G324600, Glyma.08G325100, Glyma.08G330000, Glyma.08G332300, Glyma.08G346100, Glyma.08G347300,
Glyma.08G358600, Glyma.08G362700, Glyma.08G367400, Glyma.09G000300, Glyma.09G002500, Glyma.09G010300, Glyma.09G011100, Glyma.09G013600, Glyma.09G014400, Glyma.09G032400, Glyma.09G034500, Glyma.09G035200, Glyma.09G041400, Glyma.09G061000, Glyma.09G077800, Glyma.09G083400, Glyma.09G084400, Glyma.09G087700, Glyma.09G121500, Glyma.09G124100, Glyma.09G136500, Glyma.09G141400, Glyma.09G141800, Glyma.09G171400, Glyma.09G176700,
Glyma.09G177300, Glyma.09G181600, Glyma.09G182000, Glyma.09G194300, Glyma.09G196100, Glyma.09G200400, Glyma.09G205000, Glyma.09G206300, Glyma.09G210200, Glyma.09G217200, Glyma.09G218000, Glyma.09G224000, Glyma.09G237100, Glyma.09G251600, Glyma.09G257300, Glyma.09G263200, Glyma.09G264500, Glyma.09G280400, Glyma.10G007000, Glyma.10G011500, Glyma.10G014800, Glyma.10G021600, Glyma.10G031200, Glyma.10G034200, Glyma.10G039100,
Glyma.10G052500, Glyma.10G054500, Glyma.10G066300, Glyma.10G088000, Glyma.10G096300, Glyma.10G096400, Glyma.10G097800, Glyma.10G100600, Glyma.10G101900, Glyma.10G117100, Glyma.10G117200, Glyma.10G117300, Glyma.10G117700, Glyma.10G135500, Glyma.10G136500, Glyma.10G137400, Glyma.10G142900, Glyma.10G158100, Glyma.10G163000, Glyma.10G169800, Glyma.10G174600, Glyma.10G185500, Glyma.10G186900, Glyma.10G188000, Glyma.10G205200,
Glyma.10G207500, Glyma.10G210800, Glyma.10G211600, Glyma.10G224100, Glyma.10G224600, Glyma.10G233100, Glyma.10G236100, Glyma.10G237800, Glyma.10G241700, Glyma.10G251000, Glyma.10G256000, Glyma.10G259300, Glyma.10G267800, Glyma.10G276000, Glyma.10G279000, Glyma.10G279100, Glyma.10G281800, Glyma.10G284100, Glyma.10G286400, Glyma.10G293500, Glyma.10G293600, Glyma.10G298300, Glyma.11G007000, Glyma.11G023200, Glyma.11G026500,
Glyma.11G032700, Glyma.11G039100, Glyma.11G039700, Glyma.11G046100, Glyma.11G046200, Glyma.11G046900, Glyma.11G054500, Glyma.11G055500, Glyma.11G074800, Glyma.11G082100, Glyma.11G092800, Glyma.11G106800, Glyma.11G109600, Glyma.11G113700, Glyma.11G119200, Glyma.11G124000, Glyma.11G125200, Glyma.11G130800, Glyma.11G138200, Glyma.11G139000, Glyma.11G143000, Glyma.11G146300, Glyma.11G154200, Glyma.11G169000, Glyma.11G181400,
Glyma.11G188500, Glyma.11G193900, Glyma.11G203300, Glyma.11G205900, Glyma.11G207900, Glyma.11G208200, Glyma.11G220800, Glyma.11G232400, Glyma.11G233400, Glyma.11G245200, Glyma.11G245600, Glyma.11G256200, Glyma.12G009600, Glyma.12G010700, Glyma.12G023600, Glyma.12G032600, Glyma.12G039600, Glyma.12G040300, Glyma.12G047700, Glyma.12G048500, Glyma.12G058600, Glyma.12G060000, Glyma.12G069000, Glyma.12G087300, Glyma.12G091700,
Glyma.12G093500, Glyma.12G099900, Glyma.12G109100, Glyma.12G119200, Glyma.12G134400, Glyma.12G144300, Glyma.12G150500, Glyma.12G155800, Glyma.12G172500, Glyma.12G174100, Glyma.12G185400, Glyma.12G191300, Glyma.12G192900, Glyma.12G203700, Glyma.12G219900, Glyma.12G224600, Glyma.12G230600, Glyma.12G233500, Glyma.12G238700, Glyma.12G239700, Glyma.13G030000, Glyma.13G041600, Glyma.13G042800, Glyma.13G043600, Glyma.13G047300,
Glyma.13G050100, Glyma.13G060300, Glyma.13G060400, Glyma.13G060500, Glyma.13G064500, Glyma.13G066700, Glyma.13G067300, Glyma.13G068400, Glyma.13G078800, Glyma.13G081100, Glyma.13G105700, Glyma.13G106300, Glyma.13G133600, Glyma.13G138200, Glyma.13G141200, Glyma.13G155200, Glyma.13G157000, Glyma.13G176500, Glyma.13G178000, Glyma.13G178800, Glyma.13G187000, Glyma.13G194800, Glyma.13G195700, Glyma.13G199400, Glyma.13G199700,
Glyma.13G201200, Glyma.13G201500, Glyma.13G206400, Glyma.13G224100, Glyma.13G242100, Glyma.13G247300, Glyma.13G256400, Glyma.13G256500, Glyma.13G257200, Glyma.13G260400, Glyma.13G263200, Glyma.13G267400, Glyma.13G274700, Glyma.13G315700, Glyma.13G320500, Glyma.13G325600, Glyma.13G328900, Glyma.13G330000, Glyma.13G338800, Glyma.13G346000, Glyma.13G359500, Glyma.13G361200, Glyma.13G365300, Glyma.13G367200, Glyma.14G001600,
Glyma.14G031600, Glyma.14G033700, Glyma.14G043600, Glyma.14G055200, Glyma.14G055300, Glyma.14G059500, Glyma.14G065000, Glyma.14G087200, Glyma.14G093700, Glyma.14G095700, Glyma.14G099000, Glyma.14G103400, Glyma.14G117000, Glyma.14G120100, Glyma.14G126200, Glyma.14G134500, Glyma.14G138700, Glyma.14G141600, Glyma.14G156700, Glyma.14G158100, Glyma.14G166000, Glyma.14G175200, Glyma.14G187600, Glyma.14G192000, Glyma.14G194500,
Glyma.14G208200, Glyma.14G223700, Glyma.14G224000, Glyma.15G001800, Glyma.15G004300, Glyma.15G009600, Glyma.15G014400, Glyma.15G022800, Glyma.15G032100, Glyma.15G040600, Glyma.15G041800, Glyma.15G048500, Glyma.15G063500, Glyma.15G066700, Glyma.15G071300, Glyma.15G072400, Glyma.15G075300, Glyma.15G077200, Glyma.15G086000, Glyma.15G104500, Glyma.15G111100, Glyma.15G119700, Glyma.15G119800, Glyma.15G124900, Glyma.15G129700,
Glyma.15G138400, Glyma.15G140900, Glyma.15G141000, Glyma.15G150800, Glyma.15G152100, Glyma.15G155600, Glyma.15G156600, Glyma.15G169500, Glyma.15G174100, Glyma.15G174400, Glyma.15G183700, Glyma.15G198900, Glyma.15G201400, Glyma.15G209300, Glyma.15G211300, Glyma.15G215500, Glyma.15G217000, Glyma.15G218700, Glyma.15G223100, Glyma.15G226900, Glyma.15G240000, Glyma.15G248000, Glyma.15G250400, Glyma.15G277300, Glyma.16G000600,
Glyma.16G003400, Glyma.16G008700, Glyma.16G011200, Glyma.16G036400, Glyma.16G041300, Glyma.16G050300, Glyma.16G053000, Glyma.16G053800, Glyma.16G061100, Glyma.16G069200, Glyma.16G072600, Glyma.16G076700, Glyma.16G086600, Glyma.16G109700, Glyma.16G125300, Glyma.16G128800, Glyma.16G141100, Glyma.16G146300, Glyma.16G154500, Glyma.16G155900, Glyma.16G175800, Glyma.16G179300, Glyma.16G181300, Glyma.16G195900, Glyma.16G196300,
Glyma.16G199000, Glyma.16G217200, Glyma.17G005000, Glyma.17G006300, Glyma.17G023900, Glyma.17G030000, Glyma.17G041100, Glyma.17G044700, Glyma.17G050900, Glyma.17G053700, Glyma.17G061900, Glyma.17G084200, Glyma.17G089700, Glyma.17G096100, Glyma.17G099200, Glyma.17G103500, Glyma.17G105100, Glyma.17G117200, Glyma.17G134900, Glyma.17G146600, Glyma.17G153000, Glyma.17G164300, Glyma.17G177800, Glyma.17G190700, Glyma.17G200300,
Glyma.17G203600, Glyma.17G231000, Glyma.17G235900, Glyma.17G247000, Glyma.17G254700, Glyma.18G020700, Glyma.18G023100, Glyma.18G023600, Glyma.18G027200, Glyma.18G027400, Glyma.18G027800, Glyma.18G028000, Glyma.18G044700, Glyma.18G047200, Glyma.18G054600, Glyma.18G063400, Glyma.18G094800, Glyma.18G098600, Glyma.18G103600, Glyma.18G106100, Glyma.18G107600, Glyma.18G113000, Glyma.18G113400, Glyma.18G114500, Glyma.18G117100,
Glyma.18G122800, Glyma.18G124700, Glyma.18G125500, Glyma.18G126800, Glyma.18G131300, Glyma.18G131800, Glyma.18G132800, Glyma.18G133900, Glyma.18G137600, Glyma.18G147500, Glyma.18G157700, Glyma.18G161000, Glyma.18G164800, Glyma.18G170700, Glyma.18G172700, Glyma.18G174200, Glyma.18G182900, Glyma.18G187700, Glyma.18G192300, Glyma.18G204500, Glyma.18G204600, Glyma.18G213600, Glyma.18G227500, Glyma.18G236700, Glyma.18G240500,
Glyma.18G243500, Glyma.18G245700, Glyma.18G279300, Glyma.18G280200, Glyma.18G284300, Glyma.18G286300, Glyma.18G287800, Glyma.19G002600, Glyma.19G004300, Glyma.19G009800, Glyma.19G012000, Glyma.19G015700, Glyma.19G023800, Glyma.19G025000, Glyma.19G029100, Glyma.19G030200, Glyma.19G030300, Glyma.19G037700, Glyma.19G048900, Glyma.19G049100, Glyma.19G062000, Glyma.19G064600, Glyma.19G075100, Glyma.19G079800, Glyma.19G080400,
Glyma.19G090600, Glyma.19G096400, Glyma.19G100900, Glyma.19G105500, Glyma.19G107900, Glyma.19G108600, Glyma.19G110700, Glyma.19G113600, Glyma.19G122600, Glyma.19G124500, Glyma.19G140100, Glyma.19G169200, Glyma.19G173100, Glyma.19G176100, Glyma.19G178400, Glyma.19G217200, Glyma.19G217300, Glyma.19G219300, Glyma.19G219400, Glyma.19G223600, Glyma.19G228800, Glyma.19G244800, Glyma.19G247900, Glyma.20G007300, Glyma.20G012700,
Glyma.20G013100, Glyma.20G020900, Glyma.20G029100, Glyma.20G034200, Glyma.20G048700, Glyma.20G053700, Glyma.20G060100, Glyma.20G061400, Glyma.20G064900, Glyma.20G066100, Glyma.20G073500, Glyma.20G077200, Glyma.20G079100, Glyma.20G089900, Glyma.20G096500, Glyma.20G115300, Glyma.20G123300, Glyma.20G132800, Glyma.20G138500, Glyma.20G141900, Glyma.20G142500, Glyma.20G146300, Glyma.20G150300, Glyma.20G155100, Glyma.20G160200,
Glyma.20G161500, Glyma.20G170000, Glyma.20G176000, Glyma.20G192400, Glyma.20G195800, Glyma.20G196000, Glyma.20G204900, Glyma.20G206500, Glyma.20G212000, Glyma.20G216000, Glyma.20G217800, Glyma.20G228200, Glyma.20G229600, Glyma.20G233200, Glyma.20G238500, Glyma.20G243500, Glyma.20G244000, Glyma.U009600, Glyma.U013000, Glyma.U017500, Glyma.U023200, Glyma.U023300, Glyma.U033100, Glyma.U040200
